# Phvul.010G071300 targets

Organism: Phaseolus vulgaris
Source: PlantRegMap
Method: promoter motif matches that lie in conserved elements or pass the FunTFBS conservation filter

Targets with a functional binding site (FunTFBS) (6):
Phvul.002G071100, Phvul.002G287000, Phvul.007G281000, Phvul.011G067000, Phvul.011G068700, Phvul.011G113300

Targets with a motif in a conserved element (35):
Phvul.001G046200, Phvul.001G082800, Phvul.001G222400, Phvul.002G055400, Phvul.002G159000, Phvul.002G281800, Phvul.002G289900, Phvul.003G172900, Phvul.003G176800, Phvul.003G203100, Phvul.003G216700, Phvul.003G257400, Phvul.004G017700, Phvul.005G012300, Phvul.005G028800, Phvul.005G101200, Phvul.005G132700, Phvul.005G153700, Phvul.006G216100, Phvul.007G034100, Phvul.007G115300, Phvul.007G119400, Phvul.007G276900, Phvul.008G084900, Phvul.008G107800,
Phvul.008G156800, Phvul.008G242400, Phvul.009G041800, Phvul.009G113400, Phvul.009G141500, Phvul.009G148100, Phvul.010G043600, Phvul.010G147100, Phvul.010G152800, Phvul.010G164600
